Lipoprotein biosynthesis (signal peptide cleavage) in Leptolyngbya boryana NIES-2135

Class: Protein modification. Proteins placed by automatic annotation (unreviewed entries).

Other members. Genes: lspA (NIES2135_50500, A0A1Z4JNH0)
